Oxidative Phosphorylation in Cellvibrio mixtus subsp mixtus J3 8
Subsystem of EMBL GEMs Cellvibrio mixtus subsp mixtus J3 8, a genome-scale metabolic model of Cellvibrio mixtus subsp mixtus J3 8. It holds 23 reactions and 45 genes.
The model file names no subsystems; reactions are grouped by the subsystem or pathway that their identifiers have in BiGG, VMH, KEGG or MetaCyc, so a group may be only a fragment of its pathway.

reaction | equation | compartment | EC | gene rule | PMID
CYO1bpp_syn: Cytochrome c oxidase, synechocystis (2 protons) | 4 H+ [cytosol] + 0.5 O2 [periplasm] + 2 Ferrocytochrome c6 [periplasm] -> 2 H+ [periplasm] + H2O [periplasm] + 2 Ferricytochrome c6 [periplasm] | several | - | - | -
CYTBDpp: Cytochrome oxidase bd (ubiquinol-8: 2 protons) (periplasm) | 2 H+ [cytosol] + 0.5 O2 [cytosol] + Ubiquinol-8 [cytosol] -> H2O [cytosol] + Ubiquinone-8 [cytosol] + 2 H+ [periplasm] | several | - | WP_039912445.1 and WP_039912446.1 | -
G3PD5: Glycerol-3-phosphate dehydrogenase (ubiquinone-8) | Glycerol 3-phosphate + Ubiquinone-8 -> Dihydroxyacetone phosphate + Ubiquinol-8 | cytosol | - | WP_039913465.1 | -
G3PD6: Glycerol-3-phosphate dehydrogenase (menaquinone-8) | Glycerol 3-phosphate + Menaquinone 8 -> Dihydroxyacetone phosphate + Menaquinol 8 | cytosol | - | WP_039913465.1 | -
GLCDe: Glucose dehydrogenase (ubiquinone-8 as acceptor) | Ubiquinone-8 [cytosol] + D-Glucose [extracellular space] + H2O [extracellular space] -> Ubiquinol-8 [cytosol] + D-Gluconate [extracellular space] + H+ [extracellular space] | several | - | WP_039914399.1 | -
GLCDpp: Glucose dehydrogenase (ubiquinone-8 as acceptor) (periplasm) | Ubiquinone-8 [cytosol] + D-Glucose [periplasm] + H2O [periplasm] -> Ubiquinol-8 [cytosol] + D-Gluconate [periplasm] + H+ [periplasm] | several | - | WP_039914399.1 or WP_052417624.1 | -
NADH10: NADH dehydrogenase (menaquinone-8 & 0 protons) | H+ + Menaquinone 8 + NADH -> Menaquinol 8 + NAD+ | cytosol | - | WP_039912066.1 or WP_084128013.1 | -
NADH16pp: NADH dehydrogenase (ubiquinone-8 & 3 protons) (periplasm) | 4 H+ [cytosol] + NADH [cytosol] + Ubiquinone-8 [cytosol] -> NAD+ [cytosol] + Ubiquinol-8 [cytosol] + 3 H+ [periplasm] | several | 1.6.5.3 | WP_039917655.1 and WP_039917656.1 and WP_039917659.1 and WP_039917660.1 and WP_039917661.1 and WP_039917662.1 and WP_039917667.1 and WP_039917668.1 and WP_039917671.1 and WP_039917673.1 and WP_039917676.1 and WP_039917679.1 and WP_052417678.1 | -
NADH5: NADH dehydrogenase (ubiquinone-8 ) | H+ + NADH + Ubiquinone-8 -> NAD+ + Ubiquinol-8 | cytosol | - | WP_084128013.1 | -
NADPHQR2: NADPH Quinone Reductase (Ubiquinone-8) | H+ + NADPH + Ubiquinone-8 -> NADP+ + Ubiquinol-8 | cytosol | - | WP_039912660.1 | -
NADPHQR3: NADPH Quinone Reductase (Menaquinone-8) | H+ + Menaquinone 8 + NADPH -> Menaquinol 8 + NADP+ | cytosol | - | WP_039912066.1 | -
NADTRHD: NAD transhydrogenase | NAD+ + NADPH -> NADH + NADP+ | cytosol | 1.6.1.3 | WP_039917653.1 or (WP_039917969.1 and WP_039917974.1) | -
NTRIR2x: Nitrite Reductase (NADH) | 5 H+ + 3 NADH + Nitrite -> 2 H2O + 3 NAD+ + Ammonium | cytosol | 1.7.1.4 | WP_039912353.1 and WP_039912354.1 | -
QRr | H+ + NADPH + Ubiquinone -> NADP+ + Ubiquinol | cytosol | - | WP_039916357.1 | -
SUCDi: Succinate dehydrogenase (irreversible) | Ubiquinone-8 + Succinate -> Fumarate + Ubiquinol-8 | cytosol | - | WP_039914122.1 and WP_039914123.1 and WP_039914124.1 and WP_039914126.1 | -
THD2: NAD(P) transhydrogenase | NADH [cytosol] + NADP+ [cytosol] + 2 H+ [extracellular space] -> 2 H+ [cytosol] + NAD+ [cytosol] + NADPH [cytosol] | several | 1.6.1.1 | WP_039917969.1 and WP_039917974.1 | -
THD2pp: NAD(P) transhydrogenase (periplasm) | NADH [cytosol] + NADP+ [cytosol] + 2 H+ [periplasm] -> 2 H+ [cytosol] + NAD+ [cytosol] + NADPH [cytosol] | several | 1.6.1.1 | WP_039917969.1 and WP_039917974.1 | -
TRDR: Thioredoxin reductase (NADPH) | H+ + NADPH + Oxidized thioredoxin -> NADP+ + Reduced thioredoxin | cytosol | 1.8.1.9 | WP_039912648.1 or WP_039913179.1 or WP_039915374.1 or WP_039918124.1 or WP_084128545.1 or (WP_039912648.1 and WP_039913179.1) or (WP_039913179.1 and WP_039915411.1) | -
CYO1a | 2 H+ [cytosol] + 2 Ferricytochrome c [cytosol] + Ubiquinol [cytosol] -> 2 H+ [extracellular space] + 2 Ferrocytochrome c C42H53FeN8O6S2 [cytosol] + Ubiquinone [cytosol] | several | - | - | -
CYO1b | 0.5 O2 + 2 Ferrocytochrome c C42H53FeN8O6S2 -> H2O + 2 Ferricytochrome c | cytosol | - | (WP_039912758.1 and WP_039912759.1 and WP_039912761.1 and WP_039912804.1) or (WP_039916465.1 and WP_039916467.1 and WP_039916468.1 and WP_039916676.1) | -
G3PD7: Glycerol-3-phosphate dehydrogenase (demethylmenaquinone-8) | 2-Demethylmenaquinone 8 + Glycerol 3-phosphate -> 2-Demethylmenaquinol 8 + Dihydroxyacetone phosphate | cytosol | 1.1.99.5 | WP_039913465.1 | -
TETDHpp2: Tetrathionate Dehydrogenase Demethylmenaquinol 8 periplasm | 2-Demethylmenaquinol 8 [cytosol] + Tetrathionate [periplasm] -> 2-Demethylmenaquinone 8 [cytosol] + 2 H+ [periplasm] + 2 Thiosulfate [periplasm] | several | - | - | -
NADH9: NADH dehydrogenase (demethylmenaquinone-8 & 0 protons) | 2-Demethylmenaquinone 8 + H+ + NADH -> 2-Demethylmenaquinol 8 + NAD+ | cytosol | - | WP_084128013.1 | -

Genes: WP_039912758.1, WP_039912759.1, WP_039912761.1, WP_039912804.1, WP_039916465.1, WP_039916467.1, WP_039916468.1, WP_039916676.1, WP_039912445.1, WP_039912446.1, WP_039913465.1, WP_039914399.1, WP_052417624.1, WP_039912066.1, WP_084128013.1, WP_039917655.1, WP_039917656.1, WP_039917659.1, WP_039917660.1, WP_039917661.1, WP_039917662.1, WP_039917667.1, WP_039917668.1, WP_039917671.1, WP_039917673.1, WP_039917676.1, WP_039917679.1, WP_052417678.1, WP_039912660.1, WP_039917653.1, WP_039917969.1, WP_039917974.1, WP_039912353.1, WP_039912354.1, WP_039916357.1, WP_039914122.1, WP_039914123.1, WP_039914124.1, WP_039914126.1, WP_039912648.1, WP_039913179.1, WP_039915374.1, WP_039918124.1, WP_084128545.1, WP_039915411.1